Peptidoglycan recycling in Hymenobacter oligotrophus

Class: Cell wall biogenesis. Proteins placed by automatic annotation (unreviewed entries).

Member: anhydro-N-acetylmuramic acid kinase (EC 2.7.1.170). Genes: anmK (D3Y59_16310, A0A3B7R385)
  1,6-anhydro-N-acetyl-beta-muramate + ATP + H2O = N-acetyl-D-muramate 6-phosphate + ADP + H(+) [RHEA:24952]
